# Protein modification > phosphorylation > TKL protein kinase superfamily > LRR-X protein kinase families > protein kinase (LRR-Xb)

Organism: Vaccinium macrocarpon
Source: MapMan bin assignment (PLAZA 5.0)

Genes assigned to this bin (4):
vmacro09844 vmacro11647 vmacro11881 vmacro18707

Identifier: 18.4.1.10.2
Parent bin: Protein modification > phosphorylation > TKL protein kinase superfamily > LRR-X protein kinase families
